L-leucine degradation in Emergomyces pasteurianus Ep9510

Class: Amino-acid degradation. Proteins placed by automatic annotation (unreviewed entries).

Sub-pathway: (S)-3-hydroxy-3-methylglutaryl-CoA from 3-isovaleryl-CoA
Step 2 of 3: methylcrotonoyl-CoA carboxylase (EC 6.4.1.4). Genes: AJ78_07373 (A0A1J9Q7R1)
  3-methylbut-2-enoyl-CoA + hydrogencarbonate + ATP = 3-methyl-(2E)-glutaconyl-CoA + ADP + phosphate + H(+) [RHEA:13589]

Not placed at a step:
Member: propionyl-CoA carboxylase (EC 6.4.1.3). Genes: AJ78_00209 (A0A1J9PTW9)
  propanoyl-CoA + hydrogencarbonate + ATP = (S)-methylmalonyl-CoA + ADP + phosphate + H(+) [RHEA:23720]
  butanoyl-CoA + hydrogencarbonate + ATP = (2S)-ethylmalonyl-CoA + ADP + phosphate + H(+) [RHEA:59520]
